Pathway: Spliceosome - Sardina pilchardus (sardine)
KEGG pathway spil03040
Organism: Sardina pilchardus (sardine) (Eukaryotes > Animals > Fishes > other Teleostei)
The steps and any description are KEGG's general ones. This genome's genes are matched to them by orthology.
Class: Genetic Information Processing > Transcription

Genes
hspa8b (134066459): heat shock protein family A (Hsp70) member 8b [K03283]
134092736: heat shock 70 kDa protein-like [K03283]
134092744: heat shock 70 kDa protein-like [K03283]
134092750: heat shock 70 kDa protein-like [K03283]
134092773: heat shock 70 kDa protein-like [K03283]
snw1 (134097895): SNW domain-containing protein 1 [K06063]
ppie (134067524): peptidyl-prolyl isomerase E (cyclophilin E) [K09564; EC 5.2.1.8]
ppih (134087356): peptidyl-prolyl isomerase H (cyclophilin H) [K09567; EC 5.2.1.8]
prpf19 (134095903): pre-mRNA-processing factor 19 [K10599; EC 2.3.2.27]
snrpb (134093032): (RefSeq) small nuclear ribonucleoprotein-associated proteins B and B' [K11086]
snrpd1 (134072542): small nuclear ribonucleoprotein D1 [K11087]
134083084: small nuclear ribonucleoprotein D1 [K11087]
snrpd3 (134089136): (RefSeq) small nuclear ribonucleoprotein Sm D3 [K11088]
snrpd3l (134100361): (RefSeq) small nuclear ribonucleoprotein D3 polypeptide, like [K11088]
snrpa (134099396): U1 small nuclear ribonucleoprotein A [K11091]
snrpa1 (134095804): U2 small nuclear ribonucleoprotein A' [K11092]
snrnp70 (134076946): U1 small nuclear ribonucleoprotein 70kDa [K11093]
snrpb2 (134071710): U2 small nuclear ribonucleoprotein B'' [K11094]
snrpc (134092640): U1 small nuclear ribonucleoprotein C [K11095]
snrpd2 (134099489): small nuclear ribonucleoprotein D2 [K11096]
snrpe (134093058): (RefSeq) small nuclear ribonucleoprotein E [K11097]
snrpf (134061864): (RefSeq) small nuclear ribonucleoprotein F [K11098]
snrpg (134088297): (RefSeq) small nuclear ribonucleoprotein G [K11099]
sart1 (134079854): U4/U6.U5 tri-snRNP-associated protein 1 [K11984]
lsm2 (134102578): (RefSeq) smx5 [K12621]
lsm3 (134092072): (RefSeq) snRNA-associated Sm-like protein LSm3 isoform X1 [K12622]
lsm4 (134102699): (RefSeq) U6 snRNA-associated Sm-like protein LSm4 [K12623]
lsm5 (134065945): (RefSeq) U6 snRNA-associated Sm-like protein LSm5 [K12624]
lsm6 (134100212): (RefSeq) U6 snRNA-associated Sm-like protein LSm6 [K12625]
lsm7 (134102064): (RefSeq) U6 snRNA-associated Sm-like protein LSm7 [K12626]
lsm8 (134061941): (RefSeq) LSM8 homolog, U6 small nuclear RNA associated [K12627]
prpf4 (134100637): U4/U6 small nuclear ribonucleoprotein PRP4 [K12662]
ppil1 (134092095): peptidyl-prolyl cis-trans isomerase-like 1 [K12733; EC 5.2.1.8]
hnrnpa3 (134078155): (RefSeq) heterogeneous nuclear ribonucleoprotein A3 isoform X1 [K12741]
hnrnpa1b (134087608): (RefSeq) heterogeneous nuclear ribonucleoprotein A1b isoform X1 [K12741]
hnrnpa1a (134092569): (RefSeq) heterogeneous nuclear ribonucleoprotein A1a isoform X1 [K12741]
ddx46 (134080558): ATP-dependent RNA helicase DDX46/PRP5 [K12811; EC 5.6.2.7]
ddx39b (134072467): (RefSeq) DEAD (Asp-Glu-Ala-Asp) box polypeptide 39B [K12812; EC 5.6.2.7]
dhx16 (134083341): pre-mRNA-splicing factor ATP-dependent RNA helicase DHX16 [K12813; EC 5.6.2.6]
dhx38 (134095239): pre-mRNA-splicing factor ATP-dependent RNA helicase DHX38/PRP16 [K12815; EC 5.6.2.6]
cdc40 (134097787): pre-mRNA-processing factor 17 [K12816]
prpf18 (134094012): pre-mRNA-splicing factor 18 [K12817]
slu7 (134068878): pre-mRNA-processing factor SLU7 [K12819]
dhx15 (134059407): pre-mRNA-splicing factor ATP-dependent RNA helicase DHX15/PRP43 [K12820; EC 5.6.2.6]
prpf40a (134078255): pre-mRNA-processing factor 40 [K12821]
rbm25a (134067146): RNA-binding protein 25 [K12822]
rbm25b (134098396): RNA-binding protein 25 [K12822]
134076848: probable ATP-dependent RNA helicase DDX5 isoform X1 [K12823; EC 5.6.2.7]
134093322: probable ATP-dependent RNA helicase DDX5 [K12823; EC 5.6.2.7]
tcerg1b (134080480): transcription elongation regulator 1 [K12824]
134095719: transcription elongation regulator 1 [K12824]
sf3a1 (134088340): splicing factor 3A subunit 1 [K12825]
sf3a2 (134067172): splicing factor 3A subunit 2 [K12826]
sf3a3 (134072809): splicing factor 3A subunit 3 [K12827]
sf3b1 (134078400): splicing factor 3B subunit 1 [K12828]
sf3b2 (134059824): splicing factor 3B subunit 2 [K12829]
sf3b3 (134094245): splicing factor 3B subunit 3 [K12830]
sf3b4 (134072978): splicing factor 3B subunit 4 [K12831]
sf3b5 (134063704): splicing factor 3B subunit 5 [K12832]
sf3b6 (134097685): pre-mRNA branch site protein p14 [K12833]
phf5a (134069974): PHD finger-like domain-containing protein 5A [K12834]
ddx42 (134077471): ATP-dependent RNA helicase DDX42 [K12835; EC 5.6.2.7]
u2af2b (134072311): splicing factor U2AF 65 kDa subunit [K12837]
134077529: splicing factor U2AF 65 kDa subunit [K12837]
u2af2a (134083225): splicing factor U2AF 65 kDa subunit [K12837]
puf60b (134066624): poly(U)-binding-splicing factor PUF60 [K12838]
puf60a (134074250): poly(U)-binding-splicing factor PUF60 [K12838]
rbm17 (134062487): splicing factor 45 [K12840]
cherp (134101959): calcium homeostasis endoplasmic reticulum protein [K12841]
u2surp (134065616): U2-associated protein SR140 [K12842]
zgc:163098 (134080231): U2-associated protein SR140 [K12842]
prpf3 (134082404): U4/U6 small nuclear ribonucleoprotein PRP3 [K12843]
prpf31 (134082446): U4/U6 small nuclear ribonucleoprotein PRP31 [K12844]
snu13b (134069918): U4/U6 small nuclear ribonucleoprotein SNU13 [K12845]
134076824: U4/U6 small nuclear ribonucleoprotein SNU13 [K12845]
snrnp27 (134088909): U4/U6.U5 tri-snRNP-associated protein 3 [K12846]
usp39 (134089227): U4/U6.U5 tri-snRNP-associated protein 2 [K12847]
zmat2 (134060286): U4/U6.U5 tri-snRNP component SNU23 [K12848]
prpf38a (134101715): pre-mRNA-splicing factor 38A [K12849]
prpf38b (134066807): pre-mRNA-splicing factor 38B [K12850]
eftud2 (134076688): 116 kDa U5 small nuclear ribonucleoprotein component [K12852]
snrnp200 (134089184): pre-mRNA-splicing helicase BRR2 [K12854; EC 5.6.2.6]
prpf6 (134087294): pre-mRNA-processing factor 6 [K12855]
prpf8 (134099509): pre-mRNA-processing factor 8 [K12856]
ddx23 (134087304): ATP-dependent RNA helicase DDX23/PRP28 [K12858; EC 5.6.2.7]
txnl4a (134072156): U5 snRNP protein, DIM1 family [K12859]
cdc5l (134067416): pre-mRNA-splicing factor CDC5/CEF1 [K12860]
bcas2 (134087748): pre-mRNA-splicing factor SPF27 [K12861]
plrg1 (134061725): pleiotropic regulator 1 [K12862]
cwc15 (134102720): protein CWC15 [K12863]
ctnnbl1 (134087387): beta-catenin-like protein 1 [K12864]
pqbp1 (134087946): polyglutamine-binding protein 1 [K12865]
wbp11 (134076782): WW domain-binding protein 11 [K12866]
xab2 (134077326): (RefSeq) pre-mRNA-splicing factor SYF1 isoform X1 [K12867]
syf2 (134067651): pre-mRNA-splicing factor SYF2 [K12868]
crnkl1 (134097638): crooked neck [K12869]
isy1 (134091806): pre-mRNA-splicing factor ISY1 [K12870]
ccdc12 (134076429): coiled-coil domain-containing protein 12 [K12871]
rbm22 (134080385): pre-mRNA-splicing factor RBM22/SLT11 [K12872]
134095491: pre-mRNA-splicing factor RBM22/SLT11 [K12872]
bud31 (134076356): bud site selection protein 31 [K12873]
aqr (134067157): intron-binding protein aquarius [K12874]
acin1b (134059928): (RefSeq) apoptotic chromatin condensation inducer 1b isoform X1 [K12875]
rbm8a (134082807): (RefSeq) RNA-binding protein 8A isoform X1 [K12876]
magoh (134102655): (RefSeq) protein mago nashi homolog [K12877]
thoc1 (134072957): (RefSeq) THO complex subunit 1 [K12878]
thoc2 (134068528): (RefSeq) THO complex subunit 2 [K12879]
thoc3 (134069224): (RefSeq) THO complex subunit 3 [K12880]
alyref (134069770): (RefSeq) THO complex subunit 4 [K12881]
134094037: THO complex subunit 4-like [K12881]
134095839: nuclear cap-binding protein subunit 1 [K12882]
ncbp2 (134102608): (RefSeq) nuclear cap-binding protein subunit 2 isoform X1 [K12883]
rbmx (134069004): heterogeneous nuclear ribonucleoprotein G [K12885]
hnrnpk (134089221): heterogeneous nuclear ribonucleoprotein K [K12886]
134102417: heterogeneous nuclear ribonucleoprotein M [K12887]
hnrnpua (134067806): heterogeneous nuclear ribonucleoprotein U [K12888]
hnrnpub (134097269): heterogeneous nuclear ribonucleoprotein U [K12888]
134099748: serine/arginine-rich splicing factor 1 [K12890]
srsf2b (134069555): serine/arginine-rich splicing factor 2/8 [K12891]
134077156: serine/arginine-rich splicing factor 2/8 [K12891]
134076938: serine/arginine-rich splicing factor 3 [K12892]
srsf3b (134092527): serine/arginine-rich splicing factor 3 [K12892]
srsf3a (134092976): serine/arginine-rich splicing factor 3 [K12892]
srsf5a (134068214): serine/arginine-rich splicing factor 4/5/6 [K12893]
srsf4 (134072274): serine/arginine-rich splicing factor 4/5/6 [K12893]
srsf6a (134087466): serine/arginine-rich splicing factor 4/5/6 [K12893]
srsf6b (134091765): serine/arginine-rich splicing factor 4/5/6 [K12893]
srsf5b (134097558): serine/arginine-rich splicing factor 4/5/6 [K12893]
srsf7a (134099655): serine/arginine-rich splicing factor 7 [K12896]
134070771: transformer-2 protein homolog beta-like isoform X1 [K12897]
eif4a3 (134082855): (RefSeq) eukaryotic initiation factor 4A-III [K13025; EC 5.6.2.7]
sf1 (134059705): splicing factor 1 [K13095]
taf15 (134099121): RNA-binding protein FUS [K13098]
gpkow (134087944): G patch domain and KOW motifs-containing protein [K13101]
bud13 (134079928): pre-mRNA-splicing factor CWC26 [K13106]
rbmx2 (134080198): RNA-binding motif protein, X-linked 2 [K13107]
snip1 (134083151): smad nuclear-interacting protein 1 [K13108]
thoc5 (134059431): (RefSeq) THO complex subunit 5 homolog [K13174]
thoc6 (134076913): (RefSeq) THO complex subunit 6 homolog [K13175]
thoc7 (134092798): (RefSeq) THO complex subunit 7 homolog isoform X1 [K13176]
134063220: U2 spliceosomal RNA [K14277]
134063221: U2 spliceosomal RNA [K14277]
134071804: U2 spliceosomal RNA [K14277]
134071808: U2 spliceosomal RNA [K14277]
134075283: U2 spliceosomal RNA [K14277]
134075284: U2 spliceosomal RNA [K14277]
134075285: U2 spliceosomal RNA [K14277]
134075286: U2 spliceosomal RNA [K14277]
134075287: U2 spliceosomal RNA [K14277]
134075289: U2 spliceosomal RNA [K14277]
134075290: U2 spliceosomal RNA [K14277]
134075291: U2 spliceosomal RNA [K14277]
134075292: U2 spliceosomal RNA [K14277]
134075294: U2 spliceosomal RNA [K14277]
134075295: U2 spliceosomal RNA [K14277]
134075296: U2 spliceosomal RNA [K14277]
134075297: U2 spliceosomal RNA [K14277]
134075298: U2 spliceosomal RNA [K14277]
134075299: U2 spliceosomal RNA [K14277]
134075301: U2 spliceosomal RNA [K14277]
134075302: U2 spliceosomal RNA [K14277]
134075303: U2 spliceosomal RNA [K14277]
134075304: U2 spliceosomal RNA [K14277]
134075305: U2 spliceosomal RNA [K14277]
134075306: U2 spliceosomal RNA [K14277]
134075307: U2 spliceosomal RNA [K14277]
134075308: U2 spliceosomal RNA [K14277]
134075310: U2 spliceosomal RNA [K14277]
134075311: U2 spliceosomal RNA [K14277]
134075313: U2 spliceosomal RNA [K14277]
134075314: U2 spliceosomal RNA [K14277]
134075315: U2 spliceosomal RNA [K14277]
134075316: U2 spliceosomal RNA [K14277]
134075317: U2 spliceosomal RNA [K14277]
134075318: U2 spliceosomal RNA [K14277]
134075319: U2 spliceosomal RNA [K14277]
134075320: U2 spliceosomal RNA [K14277]
134075321: U2 spliceosomal RNA [K14277]
134075322: U2 spliceosomal RNA [K14277]
134075324: U2 spliceosomal RNA [K14277]
134075325: U2 spliceosomal RNA [K14277]
134075326: U2 spliceosomal RNA [K14277]
134075327: U2 spliceosomal RNA [K14277]
134075328: U2 spliceosomal RNA [K14277]
134075329: U2 spliceosomal RNA [K14277]
134075330: U2 spliceosomal RNA [K14277]
134075331: U2 spliceosomal RNA [K14277]
134075332: U2 spliceosomal RNA [K14277]
134075333: U2 spliceosomal RNA [K14277]
134075335: U2 spliceosomal RNA [K14277]
134075336: U2 spliceosomal RNA [K14277]
134075337: U2 spliceosomal RNA [K14277]
134075338: U2 spliceosomal RNA [K14277]
134075339: U2 spliceosomal RNA [K14277]
134075341: U2 spliceosomal RNA [K14277]
134075342: U2 spliceosomal RNA [K14277]
134075343: U2 spliceosomal RNA [K14277]
134075344: U2 spliceosomal RNA [K14277]
134075345: U2 spliceosomal RNA [K14277]
134075347: U2 spliceosomal RNA [K14277]
134075348: U2 spliceosomal RNA [K14277]
134075349: U2 spliceosomal RNA [K14277]
134075350: U2 spliceosomal RNA [K14277]
134075351: U2 spliceosomal RNA [K14277]
134075352: U2 spliceosomal RNA [K14277]
134075353: U2 spliceosomal RNA [K14277]
134075354: U2 spliceosomal RNA [K14277]
134075355: U2 spliceosomal RNA [K14277]
134075357: U2 spliceosomal RNA [K14277]
134075359: U2 spliceosomal RNA [K14277]
134075360: U2 spliceosomal RNA [K14277]
134075361: U2 spliceosomal RNA [K14277]
134075362: U2 spliceosomal RNA [K14277]
134075363: U2 spliceosomal RNA [K14277]
134075364: U2 spliceosomal RNA [K14277]
134075365: U2 spliceosomal RNA [K14277]
134075366: U2 spliceosomal RNA [K14277]
134075368: U2 spliceosomal RNA [K14277]
134075369: U2 spliceosomal RNA [K14277]
134075371: U2 spliceosomal RNA [K14277]
134075372: U2 spliceosomal RNA [K14277]
134075373: U2 spliceosomal RNA [K14277]
134075374: U2 spliceosomal RNA [K14277]
134075375: U2 spliceosomal RNA [K14277]
134075376: U2 spliceosomal RNA [K14277]
134075377: U2 spliceosomal RNA [K14277]
134075379: U2 spliceosomal RNA [K14277]
134075380: U2 spliceosomal RNA [K14277]
134075381: U2 spliceosomal RNA [K14277]
134075383: U2 spliceosomal RNA [K14277]
134075384: U2 spliceosomal RNA [K14277]
134075385: U2 spliceosomal RNA [K14277]
134075386: U2 spliceosomal RNA [K14277]
134075387: U2 spliceosomal RNA [K14277]
134075388: U2 spliceosomal RNA [K14277]
134075391: U2 spliceosomal RNA [K14277]
134075392: U2 spliceosomal RNA [K14277]
134075393: U2 spliceosomal RNA [K14277]
134075394: U2 spliceosomal RNA [K14277]
134075397: U2 spliceosomal RNA [K14277]
134075398: U2 spliceosomal RNA [K14277]
134075399: U2 spliceosomal RNA [K14277]
134075400: U2 spliceosomal RNA [K14277]
134075401: U2 spliceosomal RNA [K14277]
134075403: U2 spliceosomal RNA [K14277]
134075404: U2 spliceosomal RNA [K14277]
134075405: U2 spliceosomal RNA [K14277]
134075406: U2 spliceosomal RNA [K14277]
134075407: U2 spliceosomal RNA [K14277]
134075409: U2 spliceosomal RNA [K14277]
134075410: U2 spliceosomal RNA [K14277]
134075411: U2 spliceosomal RNA [K14277]
134075413: U2 spliceosomal RNA [K14277]
134075414: U2 spliceosomal RNA [K14277]
134075415: U2 spliceosomal RNA [K14277]
134075416: U2 spliceosomal RNA [K14277]
134075417: U2 spliceosomal RNA [K14277]
134075418: U2 spliceosomal RNA [K14277]
134075419: U2 spliceosomal RNA [K14277]
134075421: U2 spliceosomal RNA [K14277]
134075422: U2 spliceosomal RNA [K14277]
134075423: U2 spliceosomal RNA [K14277]
134075424: U2 spliceosomal RNA [K14277]
134075425: U2 spliceosomal RNA [K14277]
134075426: U2 spliceosomal RNA [K14277]
134075427: U2 spliceosomal RNA [K14277]
134075429: U2 spliceosomal RNA [K14277]
134075430: U2 spliceosomal RNA [K14277]
134075431: U2 spliceosomal RNA [K14277]
134075433: U2 spliceosomal RNA [K14277]
134075434: U2 spliceosomal RNA [K14277]
134075435: U2 spliceosomal RNA [K14277]
134075436: U2 spliceosomal RNA [K14277]
134075437: U2 spliceosomal RNA [K14277]
134075438: U2 spliceosomal RNA [K14277]
134075439: U2 spliceosomal RNA [K14277]
134075440: U2 spliceosomal RNA [K14277]
134075441: U2 spliceosomal RNA [K14277]
134075442: U2 spliceosomal RNA [K14277]
134075443: U2 spliceosomal RNA [K14277]
134075445: U2 spliceosomal RNA [K14277]
134075446: U2 spliceosomal RNA [K14277]
134075447: U2 spliceosomal RNA [K14277]
134075448: U2 spliceosomal RNA [K14277]
134075449: U2 spliceosomal RNA [K14277]
134075450: U2 spliceosomal RNA [K14277]
134075451: U2 spliceosomal RNA [K14277]
134075452: U2 spliceosomal RNA [K14277]
134075453: U2 spliceosomal RNA [K14277]
134075454: U2 spliceosomal RNA [K14277]
134075456: U2 spliceosomal RNA [K14277]
134075457: U2 spliceosomal RNA [K14277]
134075458: U2 spliceosomal RNA [K14277]
134075459: U2 spliceosomal RNA [K14277]
134075460: U2 spliceosomal RNA [K14277]
134075461: U2 spliceosomal RNA [K14277]
134075462: U2 spliceosomal RNA [K14277]
134075463: U2 spliceosomal RNA [K14277]
134075464: U2 spliceosomal RNA [K14277]
134075465: U2 spliceosomal RNA [K14277]
134075467: U2 spliceosomal RNA [K14277]
134075468: U2 spliceosomal RNA [K14277]
134075469: U2 spliceosomal RNA [K14277]
134075470: U2 spliceosomal RNA [K14277]
134075471: U2 spliceosomal RNA [K14277]
134075472: U2 spliceosomal RNA [K14277]
134075473: U2 spliceosomal RNA [K14277]
134075474: U2 spliceosomal RNA [K14277]
134075475: U2 spliceosomal RNA [K14277]
134075476: U2 spliceosomal RNA [K14277]
134075477: U2 spliceosomal RNA [K14277]
134075478: U2 spliceosomal RNA [K14277]
134075479: U2 spliceosomal RNA [K14277]
134075480: U2 spliceosomal RNA [K14277]
134075481: U2 spliceosomal RNA [K14277]
134075482: U2 spliceosomal RNA [K14277]
134075483: U2 spliceosomal RNA [K14277]
134075484: U2 spliceosomal RNA [K14277]
134075485: U2 spliceosomal RNA [K14277]
134075486: U2 spliceosomal RNA [K14277]
134075487: U2 spliceosomal RNA [K14277]
134075488: U2 spliceosomal RNA [K14277]
134075489: U2 spliceosomal RNA [K14277]
134075490: U2 spliceosomal RNA [K14277]
134075491: U2 spliceosomal RNA [K14277]
134075492: U2 spliceosomal RNA [K14277]
134075493: U2 spliceosomal RNA [K14277]
134075494: U2 spliceosomal RNA [K14277]
134075495: U2 spliceosomal RNA [K14277]
134075496: U2 spliceosomal RNA [K14277]
134075498: U2 spliceosomal RNA [K14277]
134075499: U2 spliceosomal RNA [K14277]
134075500: U2 spliceosomal RNA [K14277]
134075501: U2 spliceosomal RNA [K14277]
134075502: U2 spliceosomal RNA [K14277]
134075503: U2 spliceosomal RNA [K14277]
134075504: U2 spliceosomal RNA [K14277]
134075505: U2 spliceosomal RNA [K14277]
134075506: U2 spliceosomal RNA [K14277]
134075507: U2 spliceosomal RNA [K14277]
134075508: U2 spliceosomal RNA [K14277]
134075509: U2 spliceosomal RNA [K14277]
134075510: U2 spliceosomal RNA [K14277]
134075511: U2 spliceosomal RNA [K14277]
134075512: U2 spliceosomal RNA [K14277]
134075514: U2 spliceosomal RNA [K14277]
134075515: U2 spliceosomal RNA [K14277]
134075516: U2 spliceosomal RNA [K14277]
134075517: U2 spliceosomal RNA [K14277]
134075518: U2 spliceosomal RNA [K14277]
134075519: U2 spliceosomal RNA [K14277]
134075521: U2 spliceosomal RNA [K14277]
134075522: U2 spliceosomal RNA [K14277]
134075523: U2 spliceosomal RNA [K14277]
134075524: U2 spliceosomal RNA [K14277]
134075525: U2 spliceosomal RNA [K14277]
134075526: U2 spliceosomal RNA [K14277]
134075527: U2 spliceosomal RNA [K14277]
134075528: U2 spliceosomal RNA [K14277]
134075530: U2 spliceosomal RNA [K14277]
134075531: U2 spliceosomal RNA [K14277]
134075532: U2 spliceosomal RNA [K14277]
134075533: U2 spliceosomal RNA [K14277]
134075534: U2 spliceosomal RNA [K14277]
134075535: U2 spliceosomal RNA [K14277]
134075536: U2 spliceosomal RNA [K14277]
134075537: U2 spliceosomal RNA [K14277]
134075538: U2 spliceosomal RNA [K14277]
134075539: U2 spliceosomal RNA [K14277]
134075540: U2 spliceosomal RNA [K14277]
134075541: U2 spliceosomal RNA [K14277]
134075542: U2 spliceosomal RNA [K14277]
134075543: U2 spliceosomal RNA [K14277]
134075544: U2 spliceosomal RNA [K14277]
134075546: U2 spliceosomal RNA [K14277]
134075547: U2 spliceosomal RNA [K14277]
134075548: U2 spliceosomal RNA [K14277]
134075549: U2 spliceosomal RNA [K14277]
134075550: U2 spliceosomal RNA [K14277]
134075552: U2 spliceosomal RNA [K14277]
134075553: U2 spliceosomal RNA [K14277]
134075554: U2 spliceosomal RNA [K14277]
134075555: U2 spliceosomal RNA [K14277]
134075556: U2 spliceosomal RNA [K14277]
134075557: U2 spliceosomal RNA [K14277]
134075558: U2 spliceosomal RNA [K14277]
134075559: U2 spliceosomal RNA [K14277]
134075560: U2 spliceosomal RNA [K14277]
134075561: U2 spliceosomal RNA [K14277]
134075563: U2 spliceosomal RNA [K14277]
134075564: U2 spliceosomal RNA [K14277]
134075565: U2 spliceosomal RNA [K14277]
134075566: U2 spliceosomal RNA [K14277]
134075567: U2 spliceosomal RNA [K14277]
134075568: U2 spliceosomal RNA [K14277]
134075569: U2 spliceosomal RNA [K14277]
134075570: U2 spliceosomal RNA [K14277]
134075571: U2 spliceosomal RNA [K14277]
134075572: U2 spliceosomal RNA [K14277]
134075573: U2 spliceosomal RNA [K14277]
134075574: U2 spliceosomal RNA [K14277]
134075575: U2 spliceosomal RNA [K14277]
134075576: U2 spliceosomal RNA [K14277]
134075577: U2 spliceosomal RNA [K14277]
134075579: U2 spliceosomal RNA [K14277]
134075580: U2 spliceosomal RNA [K14277]
134075581: U2 spliceosomal RNA [K14277]
134075582: U2 spliceosomal RNA [K14277]
134075583: U2 spliceosomal RNA [K14277]
134075584: U2 spliceosomal RNA [K14277]
134075585: U2 spliceosomal RNA [K14277]
134075586: U2 spliceosomal RNA [K14277]
134075587: U2 spliceosomal RNA [K14277]
134075588: U2 spliceosomal RNA [K14277]
134075589: U2 spliceosomal RNA [K14277]
134075590: U2 spliceosomal RNA [K14277]
134075591: U2 spliceosomal RNA [K14277]
134075592: U2 spliceosomal RNA [K14277]
134075593: U2 spliceosomal RNA [K14277]
134075594: U2 spliceosomal RNA [K14277]
134075595: U2 spliceosomal RNA [K14277]
134075596: U2 spliceosomal RNA [K14277]
134075597: U2 spliceosomal RNA [K14277]
134075598: U2 spliceosomal RNA [K14277]
134075599: U2 spliceosomal RNA [K14277]
134075600: U2 spliceosomal RNA [K14277]
134075601: U2 spliceosomal RNA [K14277]
134075602: U2 spliceosomal RNA [K14277]
134075603: U2 spliceosomal RNA [K14277]
134075604: U2 spliceosomal RNA [K14277]
134075605: U2 spliceosomal RNA [K14277]
134075606: U2 spliceosomal RNA [K14277]
134075607: U2 spliceosomal RNA [K14277]
134075608: U2 spliceosomal RNA [K14277]
134075610: U2 spliceosomal RNA [K14277]
134075611: U2 spliceosomal RNA [K14277]
134075612: U2 spliceosomal RNA [K14277]
134075613: U2 spliceosomal RNA [K14277]
134075614: U2 spliceosomal RNA [K14277]
134075615: U2 spliceosomal RNA [K14277]
134075616: U2 spliceosomal RNA [K14277]
134075617: U2 spliceosomal RNA [K14277]
134075618: U2 spliceosomal RNA [K14277]
134075619: U2 spliceosomal RNA [K14277]
134075620: U2 spliceosomal RNA [K14277]
134075621: U2 spliceosomal RNA [K14277]
134075622: U2 spliceosomal RNA [K14277]
134075623: U2 spliceosomal RNA [K14277]
134075624: U2 spliceosomal RNA [K14277]
134075625: U2 spliceosomal RNA [K14277]
134075626: U2 spliceosomal RNA [K14277]
134075627: U2 spliceosomal RNA [K14277]
134075628: U2 spliceosomal RNA [K14277]
134075629: U2 spliceosomal RNA [K14277]
134075631: U2 spliceosomal RNA [K14277]
134075632: U2 spliceosomal RNA [K14277]
134075633: U2 spliceosomal RNA [K14277]
134075634: U2 spliceosomal RNA [K14277]
134075635: U2 spliceosomal RNA [K14277]
134075636: U2 spliceosomal RNA [K14277]
134075637: U2 spliceosomal RNA [K14277]
134075639: U2 spliceosomal RNA [K14277]
134075640: U2 spliceosomal RNA [K14277]
134075641: U2 spliceosomal RNA [K14277]
134075642: U2 spliceosomal RNA [K14277]
134075643: U2 spliceosomal RNA [K14277]
134075644: U2 spliceosomal RNA [K14277]
134075645: U2 spliceosomal RNA [K14277]
134075647: U2 spliceosomal RNA [K14277]
134075648: U2 spliceosomal RNA [K14277]
134075649: U2 spliceosomal RNA [K14277]
134075650: U2 spliceosomal RNA [K14277]
134075651: U2 spliceosomal RNA [K14277]
134075652: U2 spliceosomal RNA [K14277]
134075653: U2 spliceosomal RNA [K14277]
134075654: U2 spliceosomal RNA [K14277]
134075655: U2 spliceosomal RNA [K14277]
134075656: U2 spliceosomal RNA [K14277]
134075657: U2 spliceosomal RNA [K14277]
134075658: U2 spliceosomal RNA [K14277]
134075659: U2 spliceosomal RNA [K14277]
134075660: U2 spliceosomal RNA [K14277]
134075661: U2 spliceosomal RNA [K14277]
134075663: U2 spliceosomal RNA [K14277]
134075664: U2 spliceosomal RNA [K14277]
134075665: U2 spliceosomal RNA [K14277]
134075666: U2 spliceosomal RNA [K14277]
134075667: U2 spliceosomal RNA [K14277]
134075668: U2 spliceosomal RNA [K14277]
134075669: U2 spliceosomal RNA [K14277]
134075670: U2 spliceosomal RNA [K14277]
134075671: U2 spliceosomal RNA [K14277]
134075672: U2 spliceosomal RNA [K14277]
134075673: U2 spliceosomal RNA [K14277]
134075674: U2 spliceosomal RNA [K14277]
134075675: U2 spliceosomal RNA [K14277]
134075676: U2 spliceosomal RNA [K14277]
134075677: U2 spliceosomal RNA [K14277]
134075679: U2 spliceosomal RNA [K14277]
134075680: U2 spliceosomal RNA [K14277]
134075681: U2 spliceosomal RNA [K14277]
134075682: U2 spliceosomal RNA [K14277]
134075683: U2 spliceosomal RNA [K14277]
134075684: U2 spliceosomal RNA [K14277]
134075685: U2 spliceosomal RNA [K14277]
134075686: U2 spliceosomal RNA [K14277]
134075687: U2 spliceosomal RNA [K14277]
134075688: U2 spliceosomal RNA [K14277]
134075689: U2 spliceosomal RNA [K14277]
134075690: U2 spliceosomal RNA [K14277]
134075691: U2 spliceosomal RNA [K14277]
134075692: U2 spliceosomal RNA [K14277]
134075693: U2 spliceosomal RNA [K14277]
134075695: U2 spliceosomal RNA [K14277]
134075696: U2 spliceosomal RNA [K14277]
134075697: U2 spliceosomal RNA [K14277]
134075698: U2 spliceosomal RNA [K14277]
134075699: U2 spliceosomal RNA [K14277]
134075700: U2 spliceosomal RNA [K14277]
134075701: U2 spliceosomal RNA [K14277]
134075702: U2 spliceosomal RNA [K14277]
134075703: U2 spliceosomal RNA [K14277]
134075704: U2 spliceosomal RNA [K14277]
134075705: U2 spliceosomal RNA [K14277]
134075706: U2 spliceosomal RNA [K14277]
134075707: U2 spliceosomal RNA [K14277]
134075708: U2 spliceosomal RNA [K14277]
134075709: U2 spliceosomal RNA [K14277]
134075712: U2 spliceosomal RNA [K14277]
134075713: U2 spliceosomal RNA [K14277]
134075714: U2 spliceosomal RNA [K14277]
134075715: U2 spliceosomal RNA [K14277]
134075716: U2 spliceosomal RNA [K14277]
134075717: U2 spliceosomal RNA [K14277]
134075718: U2 spliceosomal RNA [K14277]
134075719: U2 spliceosomal RNA [K14277]
134075720: U2 spliceosomal RNA [K14277]
134075721: U2 spliceosomal RNA [K14277]
134075722: U2 spliceosomal RNA [K14277]
134075723: U2 spliceosomal RNA [K14277]
134075727: U2 spliceosomal RNA [K14277]
134075735: U2 spliceosomal RNA [K14277]
134075738: U2 spliceosomal RNA [K14277]
134075739: U2 spliceosomal RNA [K14277]
134075751: U2 spliceosomal RNA [K14277]
134075763: U2 spliceosomal RNA [K14277]
134075774: U2 spliceosomal RNA [K14277]
134075779: U2 spliceosomal RNA [K14277]
134075780: U2 spliceosomal RNA [K14277]
134075781: U2 spliceosomal RNA [K14277]
134083489: U2 spliceosomal RNA [K14277]
134083490: U2 spliceosomal RNA [K14277]
134083491: U2 spliceosomal RNA [K14277]
134083492: U2 spliceosomal RNA [K14277]
134083493: U2 spliceosomal RNA [K14277]
134096382: U2 spliceosomal RNA [K14277]
134062704: U5 spliceosomal RNA [K14279]
134062705: U5 spliceosomal RNA [K14279]
134062706: U5 spliceosomal RNA [K14279]
134062707: U5 spliceosomal RNA [K14279]
134062708: U5 spliceosomal RNA [K14279]
134062710: U5 spliceosomal RNA [K14279]
134062711: U5 spliceosomal RNA [K14279]
134062712: U5 spliceosomal RNA [K14279]
134062713: U5 spliceosomal RNA [K14279]
134062714: U5 spliceosomal RNA [K14279]
134062715: U5 spliceosomal RNA [K14279]
134062716: U5 spliceosomal RNA [K14279]
134062717: U5 spliceosomal RNA [K14279]
134062718: U5 spliceosomal RNA [K14279]
134062719: U5 spliceosomal RNA [K14279]
134062721: U5 spliceosomal RNA [K14279]
134062722: U5 spliceosomal RNA [K14279]
134062723: U5 spliceosomal RNA [K14279]
134062724: U5 spliceosomal RNA [K14279]
134062725: U5 spliceosomal RNA [K14279]
134062726: U5 spliceosomal RNA [K14279]
134062727: U5 spliceosomal RNA [K14279]
134062728: U5 spliceosomal RNA [K14279]
134062729: U5 spliceosomal RNA [K14279]
134062730: U5 spliceosomal RNA [K14279]
134062732: U5 spliceosomal RNA [K14279]
134062733: U5 spliceosomal RNA [K14279]
134062734: U5 spliceosomal RNA [K14279]
134062735: U5 spliceosomal RNA [K14279]
134062736: U5 spliceosomal RNA [K14279]
134062737: U5 spliceosomal RNA [K14279]
134062738: U5 spliceosomal RNA [K14279]
134062739: U5 spliceosomal RNA [K14279]
134062740: U5 spliceosomal RNA [K14279]
134062741: U5 spliceosomal RNA [K14279]
134062743: U5 spliceosomal RNA [K14279]
134062744: U5 spliceosomal RNA [K14279]
134062745: U5 spliceosomal RNA [K14279]
134062746: U5 spliceosomal RNA [K14279]
134062747: U5 spliceosomal RNA [K14279]
134062748: U5 spliceosomal RNA [K14279]
134062749: U5 spliceosomal RNA [K14279]
134062750: U5 spliceosomal RNA [K14279]
134062751: U5 spliceosomal RNA [K14279]
134062752: U5 spliceosomal RNA [K14279]
134062754: U5 spliceosomal RNA [K14279]
134062755: U5 spliceosomal RNA [K14279]
134062756: U5 spliceosomal RNA [K14279]
134062757: U5 spliceosomal RNA [K14279]
134062758: U5 spliceosomal RNA [K14279]
134062760: U5 spliceosomal RNA [K14279]
134062761: U5 spliceosomal RNA [K14279]
134062762: U5 spliceosomal RNA [K14279]
134062763: U5 spliceosomal RNA [K14279]
134062764: U5 spliceosomal RNA [K14279]
134062766: U5 spliceosomal RNA [K14279]
134062767: U5 spliceosomal RNA [K14279]
134062768: U5 spliceosomal RNA [K14279]
134062769: U5 spliceosomal RNA [K14279]
134062770: U5 spliceosomal RNA [K14279]
134062771: U5 spliceosomal RNA [K14279]
134062772: U5 spliceosomal RNA [K14279]
134062773: U5 spliceosomal RNA [K14279]
134062774: U5 spliceosomal RNA [K14279]
134062775: U5 spliceosomal RNA [K14279]
134062777: U5 spliceosomal RNA [K14279]
134062778: U5 spliceosomal RNA [K14279]
134062779: U5 spliceosomal RNA [K14279]
134062780: U5 spliceosomal RNA [K14279]
134062781: U5 spliceosomal RNA [K14279]
134062782: U5 spliceosomal RNA [K14279]
134062783: U5 spliceosomal RNA [K14279]
134062784: U5 spliceosomal RNA [K14279]
134062785: U5 spliceosomal RNA [K14279]
134062786: U5 spliceosomal RNA [K14279]
134062788: U5 spliceosomal RNA [K14279]
134062789: U5 spliceosomal RNA [K14279]
134062790: U5 spliceosomal RNA [K14279]
134062791: U5 spliceosomal RNA [K14279]
134062792: U5 spliceosomal RNA [K14279]
134062793: U5 spliceosomal RNA [K14279]
134062794: U5 spliceosomal RNA [K14279]
134062795: U5 spliceosomal RNA [K14279]
134062796: U5 spliceosomal RNA [K14279]
134062797: U5 spliceosomal RNA [K14279]
134062799: U5 spliceosomal RNA [K14279]
134062800: U5 spliceosomal RNA [K14279]
134062801: U5 spliceosomal RNA [K14279]
134062802: U5 spliceosomal RNA [K14279]
134062803: U5 spliceosomal RNA [K14279]
134062804: U5 spliceosomal RNA [K14279]
134062805: U5 spliceosomal RNA [K14279]
134062806: U5 spliceosomal RNA [K14279]
134062807: U5 spliceosomal RNA [K14279]
134062808: U5 spliceosomal RNA [K14279]
134062810: U5 spliceosomal RNA [K14279]
134062811: U5 spliceosomal RNA [K14279]
134062812: U5 spliceosomal RNA [K14279]
134062813: U5 spliceosomal RNA [K14279]
134062814: U5 spliceosomal RNA [K14279]
134062815: U5 spliceosomal RNA [K14279]
134062816: U5 spliceosomal RNA [K14279]
134062817: U5 spliceosomal RNA [K14279]
134062818: U5 spliceosomal RNA [K14279]
134062819: U5 spliceosomal RNA [K14279]
134062821: U5 spliceosomal RNA [K14279]
134062822: U5 spliceosomal RNA [K14279]
134062823: U5 spliceosomal RNA [K14279]
134062824: U5 spliceosomal RNA [K14279]
134062825: U5 spliceosomal RNA [K14279]
134062826: U5 spliceosomal RNA [K14279]
134062827: U5 spliceosomal RNA [K14279]
134062829: U5 spliceosomal RNA [K14279]
134062830: U5 spliceosomal RNA [K14279]
134062831: U5 spliceosomal RNA [K14279]
134062833: U5 spliceosomal RNA [K14279]
134062834: U5 spliceosomal RNA [K14279]
134062835: U5 spliceosomal RNA [K14279]
134062836: U5 spliceosomal RNA [K14279]
134062837: U5 spliceosomal RNA [K14279]
134062838: U5 spliceosomal RNA [K14279]
134062839: U5 spliceosomal RNA [K14279]
134062840: U5 spliceosomal RNA [K14279]
134062841: U5 spliceosomal RNA [K14279]
134062842: U5 spliceosomal RNA [K14279]
134062845: U5 spliceosomal RNA [K14279]
134062846: U5 spliceosomal RNA [K14279]
134062847: U5 spliceosomal RNA [K14279]
134062848: U5 spliceosomal RNA [K14279]
134062849: U5 spliceosomal RNA [K14279]
134062850: U5 spliceosomal RNA [K14279]
134062851: U5 spliceosomal RNA [K14279]
134062852: U5 spliceosomal RNA [K14279]
134062853: U5 spliceosomal RNA [K14279]
134062854: U5 spliceosomal RNA [K14279]
134062856: U5 spliceosomal RNA [K14279]
134062857: U5 spliceosomal RNA [K14279]
134062858: U5 spliceosomal RNA [K14279]
134062859: U5 spliceosomal RNA [K14279]
134062861: U5 spliceosomal RNA [K14279]
134062862: U5 spliceosomal RNA [K14279]
134062863: U5 spliceosomal RNA [K14279]
134062864: U5 spliceosomal RNA [K14279]
134062865: U5 spliceosomal RNA [K14279]
134062866: U5 spliceosomal RNA [K14279]
134062868: U5 spliceosomal RNA [K14279]
134062869: U5 spliceosomal RNA [K14279]
134062870: U5 spliceosomal RNA [K14279]
134062871: U5 spliceosomal RNA [K14279]
134062872: U5 spliceosomal RNA [K14279]
134062874: U5 spliceosomal RNA [K14279]
134062875: U5 spliceosomal RNA [K14279]
134062877: U5 spliceosomal RNA [K14279]
134062878: U5 spliceosomal RNA [K14279]
134062879: U5 spliceosomal RNA [K14279]
134062881: U5 spliceosomal RNA [K14279]
134062882: U5 spliceosomal RNA [K14279]
134062883: U5 spliceosomal RNA [K14279]
134062884: U5 spliceosomal RNA [K14279]
134062885: U5 spliceosomal RNA [K14279]
134062886: U5 spliceosomal RNA [K14279]
134062887: U5 spliceosomal RNA [K14279]
134062888: U5 spliceosomal RNA [K14279]
134062889: U5 spliceosomal RNA [K14279]
134062890: U5 spliceosomal RNA [K14279]
134062893: U5 spliceosomal RNA [K14279]
134062894: U5 spliceosomal RNA [K14279]
134062895: U5 spliceosomal RNA [K14279]
134062896: U5 spliceosomal RNA [K14279]
134062897: U5 spliceosomal RNA [K14279]
134062898: U5 spliceosomal RNA [K14279]
134062899: U5 spliceosomal RNA [K14279]
134062900: U5 spliceosomal RNA [K14279]
134062901: U5 spliceosomal RNA [K14279]
134062902: U5 spliceosomal RNA [K14279]
134062904: U5 spliceosomal RNA [K14279]
134062905: U5 spliceosomal RNA [K14279]
134062906: U5 spliceosomal RNA [K14279]
134062907: U5 spliceosomal RNA [K14279]
134062909: U5 spliceosomal RNA [K14279]
134062910: U5 spliceosomal RNA [K14279]
134062911: U5 spliceosomal RNA [K14279]
134062912: U5 spliceosomal RNA [K14279]
134062913: U5 spliceosomal RNA [K14279]
134062914: U5 spliceosomal RNA [K14279]
134062916: U5 spliceosomal RNA [K14279]
134062917: U5 spliceosomal RNA [K14279]
134062918: U5 spliceosomal RNA [K14279]
134062919: U5 spliceosomal RNA [K14279]
134062920: U5 spliceosomal RNA [K14279]
134062921: U5 spliceosomal RNA [K14279]
134062922: U5 spliceosomal RNA [K14279]
134063300: U5 spliceosomal RNA [K14279]
134063301: U5 spliceosomal RNA [K14279]
134063302: U5 spliceosomal RNA [K14279]
134063303: U5 spliceosomal RNA [K14279]
134063304: U5 spliceosomal RNA [K14279]
134063305: U5 spliceosomal RNA [K14279]
134063307: U5 spliceosomal RNA [K14279]
134063308: U5 spliceosomal RNA [K14279]
134063309: U5 spliceosomal RNA [K14279]
134063311: U5 spliceosomal RNA [K14279]
134063312: U5 spliceosomal RNA [K14279]
134063313: U5 spliceosomal RNA [K14279]
134063314: U5 spliceosomal RNA [K14279]
134063315: U5 spliceosomal RNA [K14279]
134063316: U5 spliceosomal RNA [K14279]
134063317: U5 spliceosomal RNA [K14279]
134063318: U5 spliceosomal RNA [K14279]
134063319: U5 spliceosomal RNA [K14279]
134063320: U5 spliceosomal RNA [K14279]
134063322: U5 spliceosomal RNA [K14279]
134063323: U5 spliceosomal RNA [K14279]
134063324: U5 spliceosomal RNA [K14279]
134063325: U5 spliceosomal RNA [K14279]
134063326: U5 spliceosomal RNA [K14279]
134063327: U5 spliceosomal RNA [K14279]
134063328: U5 spliceosomal RNA [K14279]
134063329: U5 spliceosomal RNA [K14279]
134063330: U5 spliceosomal RNA [K14279]
134063331: U5 spliceosomal RNA [K14279]
134063334: U5 spliceosomal RNA [K14279]
134063335: U5 spliceosomal RNA [K14279]
134063336: U5 spliceosomal RNA [K14279]
134063337: U5 spliceosomal RNA [K14279]
134063338: U5 spliceosomal RNA [K14279]
134063339: U5 spliceosomal RNA [K14279]
134063340: U5 spliceosomal RNA [K14279]
134063341: U5 spliceosomal RNA [K14279]
134063342: U5 spliceosomal RNA [K14279]
134063343: U5 spliceosomal RNA [K14279]
134063345: U5 spliceosomal RNA [K14279]
134063346: U5 spliceosomal RNA [K14279]
134063347: U5 spliceosomal RNA [K14279]
134063349: U5 spliceosomal RNA [K14279]
134063350: U5 spliceosomal RNA [K14279]
134063351: U5 spliceosomal RNA [K14279]
134063352: U5 spliceosomal RNA [K14279]
134063353: U5 spliceosomal RNA [K14279]
134063354: U5 spliceosomal RNA [K14279]
134063355: U5 spliceosomal RNA [K14279]
134063357: U5 spliceosomal RNA [K14279]
134063358: U5 spliceosomal RNA [K14279]
134063360: U5 spliceosomal RNA [K14279]
134063361: U5 spliceosomal RNA [K14279]
134063362: U5 spliceosomal RNA [K14279]
134063364: U5 spliceosomal RNA [K14279]
134063365: U5 spliceosomal RNA [K14279]
134063366: U5 spliceosomal RNA [K14279]
134063367: U5 spliceosomal RNA [K14279]
134063368: U5 spliceosomal RNA [K14279]
134063370: U5 spliceosomal RNA [K14279]
134063371: U5 spliceosomal RNA [K14279]
134063372: U5 spliceosomal RNA [K14279]
134063373: U5 spliceosomal RNA [K14279]
134063374: U5 spliceosomal RNA [K14279]
134063375: U5 spliceosomal RNA [K14279]
134063376: U5 spliceosomal RNA [K14279]
134063377: U5 spliceosomal RNA [K14279]
134063378: U5 spliceosomal RNA [K14279]
134063379: U5 spliceosomal RNA [K14279]
134063381: U5 spliceosomal RNA [K14279]
134063382: U5 spliceosomal RNA [K14279]
134063383: U5 spliceosomal RNA [K14279]
134063384: U5 spliceosomal RNA [K14279]
134063386: U5 spliceosomal RNA [K14279]
134063387: U5 spliceosomal RNA [K14279]
134063388: U5 spliceosomal RNA [K14279]
134063389: U5 spliceosomal RNA [K14279]
134063390: U5 spliceosomal RNA [K14279]
134063391: U5 spliceosomal RNA [K14279]
134063393: U5 spliceosomal RNA [K14279]
134063394: U5 spliceosomal RNA [K14279]
134063395: U5 spliceosomal RNA [K14279]
134063396: U5 spliceosomal RNA [K14279]
134063397: U5 spliceosomal RNA [K14279]
134063398: U5 spliceosomal RNA [K14279]
134063399: U5 spliceosomal RNA [K14279]
134063400: U5 spliceosomal RNA [K14279]
134063401: U5 spliceosomal RNA [K14279]
134063402: U5 spliceosomal RNA [K14279]
134063404: U5 spliceosomal RNA [K14279]
134063405: U5 spliceosomal RNA [K14279]
134063406: U5 spliceosomal RNA [K14279]
134063407: U5 spliceosomal RNA [K14279]
134063408: U5 spliceosomal RNA [K14279]
134063409: U5 spliceosomal RNA [K14279]
134063410: U5 spliceosomal RNA [K14279]
134063412: U5 spliceosomal RNA [K14279]
134063413: U5 spliceosomal RNA [K14279]
134063414: U5 spliceosomal RNA [K14279]
134063416: U5 spliceosomal RNA [K14279]
134063417: U5 spliceosomal RNA [K14279]
134063418: U5 spliceosomal RNA [K14279]
134063419: U5 spliceosomal RNA [K14279]
134063420: U5 spliceosomal RNA [K14279]
134070731: U5 spliceosomal RNA [K14279]
134070732: U5 spliceosomal RNA [K14279]
134070741: U5 spliceosomal RNA [K14279]
134070742: U5 spliceosomal RNA [K14279]
134070743: U5 spliceosomal RNA [K14279]
134070744: U5 spliceosomal RNA [K14279]
casc3 (134077257): (RefSeq) protein CASC3 isoform X1 [K14323]
srsf9 (134070999): serine/arginine-rich splicing factor 9 [K21123]
cwc25 (134091179): pre-mRNA-splicing factor CWC25 [K28450]
yju2 (134059406): splicing factor YJU2 [K28527]
